Sec pathway in Acidisarcina polymorpha SBC82

Genome GCF_003330725.1 (Acidobacteriota); 7 of 9 orthologous groups present.

- SecA, Preprotein translocase subunit SecA (COG0653): ACPOL_RS00375 (WP_114205298.1, 1012 aa)
- SecE, Preprotein translocase subunit SecE (COG0690): ACPOL_RS06750 (WP_236657283.1, 115 aa)
- SecG, Protein translocase subunit SecG (COG1314): ACPOL_RS00160 (WP_114205265.1, 99 aa)
- SecY, Preprotein translocase subunit SecY (COG0201): ACPOL_RS22420 (WP_114209025.1, 465 aa)
- Srp, Signal recognition particle GTPase Srp/Ffh (COG0541): ACPOL_RS20300 (WP_114208666.1, 460 aa)
- FtsY, Signal recognition particle GTPase FtsY (COG0552): ACPOL_RS20120 (WP_114208639.1, 317 aa)
- YidC, Membrane protein insertase Oxa1/YidC/SpoIIIJ (COG0706): ACPOL_RS09485 (WP_114206847.1, 596 aa)
Not found in this genome: SecB (COG1952), Oxa1 (COG1422)
